# Cysteine and methionine metabolism - Ostreococcus tauri
KEGG pathway ota00270
Organism: Ostreococcus tauri (Eukaryotes > Plants > Green algae > Mamiellophyceae)
The steps and any description are KEGG's general ones. This genome's genes are matched to them by orthology.
Class: Metabolism > Amino acid metabolism

Cysteine and methionine are sulfur-containing amino acids. Cysteine is synthesized from serine through different pathways in different organism groups. In bacteria and plants, cysteine is converted from serine (via acetylserine) by transfer of hydrogen sulfide. In animals, methionine-derived homocysteine is used as sulfur source and its condensation product with serine (cystathionine) is converted to cysteine. Cysteine is metabolized to pyruvate in multiple routes. Methionine is an essential amino acid, which animals cannot synthesize. In bacteria and plants, methionine is synthesized from aspartate. S-Adenosylmethionine (SAM), synthesized from methionine and ATP, is a methyl group donor in many important transfer reactions including DNA methylation for regulation of gene expression. SAM may also be used to regenerate methionine in the methionine salvage pathway.

Cysteine biosynthesis, serine => cysteine (module M00021, complete in this genome):
(1) L-Serine <=> O-Acetyl-L-serine. L-Serine + Acetyl-CoA <=> O-Acetyl-L-serine + CoA (R00586, EC 2.3.1.30). Catalysed by serine O-acetyltransferase: OT_ostta11g02320, OT_ostta17g01780, OT_ostta07g04640.
(2) O-Acetyl-L-serine + Hydrogen sulfide => L-Cysteine. O-Acetyl-L-serine + Hydrogen sulfide <=> L-Cysteine + Acetate (R00897, EC 2.5.1.47). Catalysed by cysteine synthase: OT_ostta06g04570, OT_ostta12g03060; O-acetylhomoserine/O-acetylserine sulfhydrylase: OT_ostta15g00830.

Methionine biosynthesis, aspartate => homoserine => methionine (module M00017, partly present):
(1) L-Aspartate => 4-Phospho-L-aspartate. ATP + L-Aspartate <=> ADP + 4-Phospho-L-aspartate (R00480, EC 2.7.2.4). Catalysed by aspartate kinase: OT_ostta01g01450; bifunctional aspartokinase / homoserine dehydrogenase 1: OT_ostta09g03600.
(2) 4-Phospho-L-aspartate => L-Aspartate 4-semialdehyde. L-Aspartate 4-semialdehyde + Orthophosphate + NADP+ <=> 4-Phospho-L-aspartate + NADPH + H+ (R02291, EC 1.2.1.11). Catalysed by aspartate-semialdehyde dehydrogenase: OT_ostta01g02480.
(3) L-Aspartate 4-semialdehyde <=> L-Homoserine. L-Homoserine + NAD+ <=> L-Aspartate 4-semialdehyde + NADH + H+ (R01773, EC 1.1.1.3). Catalysed by homoserine dehydrogenase: OT_ostta05g05000; bifunctional aspartokinase / homoserine dehydrogenase 1: OT_ostta09g03600. Alternatively: L-Homoserine + NADP+ <=> L-Aspartate 4-semialdehyde + NADPH + H+ (R01775, EC 1.1.1.3). Catalysed by homoserine dehydrogenase: OT_ostta05g05000; bifunctional aspartokinase / homoserine dehydrogenase 1: OT_ostta09g03600.
(4) L-Homoserine <=> O-Succinyl-L-homoserine. Reaction R01777. No gene is listed for this step.
(5) O-Succinyl-L-homoserine => L-Cystathionine. O-Succinyl-L-homoserine + L-Cysteine <=> L-Cystathionine + Succinate (R03260, EC 2.5.1.48). Catalysed by cystathionine gamma-synthase: OT_ostta09g00970.
(6) From the product of step 3: L-Homoserine => O-Phospho-L-homoserine. ATP + L-Homoserine <=> ADP + O-Phospho-L-homoserine (R01771, EC 2.7.1.39). Catalysed by homoserine kinase: OT_ostta08g01650.
(7) O-Phospho-L-homoserine => L-Cystathionine. Reaction R13363. No gene is listed for this step.
(8) L-Cystathionine => L-Homocysteine. L-Cystathionine + H2O <=> L-Homocysteine + Ammonia + Pyruvate (R01286, EC 4.4.1.13). Catalysed by cysteine-S-conjugate beta-lyase: OT_ostta09g02590.
(9) L-Homocysteine => L-Methionine. 5-Methyltetrahydrofolate + L-Homocysteine <=> Tetrahydrofolate + L-Methionine (R00946, EC 2.1.1.13). Catalysed by 5-methyltetrahydrofolate--homocysteine methyltransferase: OT_ostta03g04670.

Ethylene biosynthesis, methionine => ethylene (module M00368, partly present):
(1) L-Methionine => S-Adenosyl-L-methionine. Orthophosphate + Diphosphate + S-Adenosyl-L-methionine <=> ATP + L-Methionine + H2O (R00177, EC 2.5.1.6). Catalysed by S-adenosylmethionine synthetase: OT_ostta15g00955.
(2) S-Adenosyl-L-methionine => 1-Aminocyclopropane-1-carboxylate. S-Adenosyl-L-methionine <=> 1-Aminocyclopropane-1-carboxylate + 5'-Methylthioadenosine (R00179, EC 4.4.1.14). Catalysed by 1-aminocyclopropane-1-carboxylate synthase 1/2/6: OT_ostta08g02660.
(3) 1-Aminocyclopropane-1-carboxylate => Ethylene. Reaction R07214. No gene is listed for this step.

Further reactions:
- S-Adenosyl-L-methionine => S-Adenosylmethioninamine. S-Adenosyl-L-methionine + H+ <=> S-Adenosylmethioninamine + CO2 (R00178, EC 4.1.1.50). Catalysed by S-adenosylmethionine decarboxylase: OT_ostta13g00860.
- S-Adenosylmethioninamine => 5'-Methylthioadenosine. S-Adenosylmethioninamine + Putrescine <=> 5'-Methylthioadenosine + Spermidine (R01920, EC 2.5.1.16). Catalysed by spermidine synthase: OT_ostta11g01100.
- 5'-Methylthioadenosine => 5-Methylthio-D-ribose. 5'-Methylthioadenosine + H2O <=> Adenine + 5-Methylthio-D-ribose (R01401, EC 3.2.2.16). Catalysed by 5'-methylthioadenosine nucleosidase: OT_ostta10g02660.
- 5-Methylthio-D-ribose => S-Methyl-5-thio-D-ribose 1-phosphate. ATP + 5-Methylthio-D-ribose <=> ADP + S-Methyl-5-thio-D-ribose 1-phosphate (R04143, EC 2.7.1.100). Catalysed by 5-methylthioribose kinase: OT_ostta07g02250.
- 4-Methylthio-2-oxobutanoic acid => L-Methionine. 4-Methylthio-2-oxobutanoic acid + L-Glutamate <=> L-Methionine + 2-Oxoglutarate (R07396, EC 2.6.1.5). Catalysed by tyrosine aminotransferase: OT_ostta01g04490.
- S-Adenosyl-L-homocysteine => L-Homocysteine. S-Adenosyl-L-homocysteine + H2O <=> Adenosine + L-Homocysteine (R00192, EC 3.13.2.1). Catalysed by adenosylhomocysteinase: OT_ostta09g02610.
- O-Acetyl-L-homoserine => L-Homocysteine. O-Acetyl-L-homoserine + Thiosulfate + Thioredoxin + H+ <=> L-Homocysteine + Sulfite + Thioredoxin disulfide + Acetate (R02026). Catalysed by cystathionine gamma-synthase: OT_ostta09g00970.
- O-Acetyl-L-homoserine => L-Cystathionine. O-Acetyl-L-homoserine + L-Cysteine <=> L-Cystathionine + Acetate (R03217, EC 2.5.1.48). Catalysed by cystathionine gamma-synthase: OT_ostta09g00970.
- O-Succinyl-L-homoserine => 2-Oxobutanoate. O-Succinyl-L-homoserine + H2O <=> 2-Oxobutanoate + Succinate + Ammonia (R00999, EC 2.5.1.48). Catalysed by cystathionine gamma-synthase: OT_ostta09g00970.
- 2-Oxobutanoate <=> (S)-2-Aminobutanoate. (S)-2-Aminobutanoate + 2-Oxoglutarate <=> 2-Oxobutanoate + L-Glutamate (R10991, EC 2.6.1.42). Catalysed by branched-chain amino acid aminotransferase: OT_ostta08g02240, OT_ostta04g04750.
- (S)-2-Aminobutanoate => gamma-L-Glutamyl-L-2-aminobutyrate. ATP + L-Glutamate + (S)-2-Aminobutanoate <=> ADP + Orthophosphate + gamma-L-Glutamyl-L-2-aminobutyrate (R10993, EC 6.3.2.2). Catalysed by glutamate---cysteine ligase: OT_ostta02g01190.
- gamma-L-Glutamyl-L-2-aminobutyrate => Ophthalmate. ATP + gamma-L-Glutamyl-L-2-aminobutyrate + Glycine <=> ADP + Orthophosphate + Ophthalmate (R10994, EC 6.3.2.3). Catalysed by glutathione synthase: OT_ostta06g01430.
- O-Succinyl-L-homoserine => L-Homocysteine. O-Succinyl-L-homoserine + Hydrogen sulfide <=> L-Homocysteine + Succinate (R01288, EC 2.5.1.48). Catalysed by cystathionine gamma-synthase: OT_ostta09g00970.
- L-Cysteine <=> Pyruvate. L-Cysteine + H2O <=> Hydrogen sulfide + Pyruvate + Ammonia (R00782, EC 4.4.1.13). Catalysed by cysteine-S-conjugate beta-lyase: OT_ostta09g02590.
- 3-Sulfino-L-alanine => 3-Sulfinylpyruvate. 3-Sulfino-L-alanine + 2-Oxoglutarate <=> 3-Sulfinylpyruvate + L-Glutamate (R02619, EC 2.6.1.1). Catalysed by aspartate aminotransferase, mitochondrial: OT_ostta05g01300.
- Mercaptopyruvate => Pyruvate. Mercaptopyruvate + Thioredoxin <=> Hydrogen sulfide + Pyruvate + Thioredoxin disulfide (R03105, EC 2.8.1.2). Catalysed by thiosulfate/3-mercaptopyruvate sulfurtransferase: OT_ostta15g00090.
- L-Cysteine <=> Mercaptopyruvate. L-Cysteine + 2-Oxoglutarate <=> Mercaptopyruvate + Glutamate (R00896, EC 2.6.1.1). Catalysed by aspartate aminotransferase, mitochondrial: OT_ostta05g01300.
- L-Cysteate <=> 3-Sulfopyruvate. L-Cysteate + 2-Oxoglutarate <=> 3-Sulfopyruvate + L-Glutamate (R02433, EC 2.6.1.1). Catalysed by aspartate aminotransferase, mitochondrial: OT_ostta05g01300.
- L-Cystine => Thiocysteine. L-Cystine + H2O <=> Pyruvate + Ammonia + Thiocysteine (R02408, EC 4.4.1.13). Catalysed by cysteine-S-conjugate beta-lyase: OT_ostta09g02590.
- L-Serine => Dehydroalanine. L-Serine <=> Dehydroalanine + H2O (R00590, EC 4.3.1.17). Catalysed by L-serine/L-threonine ammonia-lyase: OT_ostta02g03710.
- O-Phospho-L-serine <=> 3-Phosphonooxypyruvate. O-Phospho-L-serine + 2-Oxoglutarate <=> 3-Phosphonooxypyruvate + L-Glutamate (R04173, EC 2.6.1.52). Catalysed by phosphoserine aminotransferase: OT_ostta03g03260.
- 3-Phosphonooxypyruvate <=> 3-Phospho-D-glycerate. 3-Phospho-D-glycerate + NAD+ <=> 3-Phosphonooxypyruvate + NADH + H+ (R01513, EC 1.1.1.95). Catalysed by D-3-phosphoglycerate dehydrogenase / 2-oxoglutarate reductase: OT_ostta05g01360.
- O-Phospho-L-serine => L-Cysteine. O-Phospho-L-serine + Hydrogen sulfide <=> L-Cysteine + Orthophosphate (R07274, EC 2.5.1.47). Catalysed by cysteine synthase: OT_ostta06g04570, OT_ostta12g03060.
- (2R)-3-Sulfolactate <=> 3-Sulfopyruvate. (2R)-3-Sulfolactate + NAD+ <=> 3-Sulfopyruvate + NADH + H+ (R07136, EC 1.1.1.37). Catalysed by malate dehydrogenase: OT_ostta06g00150; malate dehydrogenase: OT_ostta08g00050, OT_ostta06g02270, OT_ostta03g00180.

Modules complete in this genome:
- Cysteine biosynthesis, serine => cysteine (M00021)
